Quorum sensing - Arsenophonus sp. aPb
KEGG pathway arse02024
Organism: Arsenophonus sp. aPb (Prokaryotes > Bacteria > Enterobacteria > Arsenophonus)
The steps and any description are KEGG's general ones. This genome's genes are matched to them by orthology.
Only part of this genome's gene assignments is listed here.
Class: Cellular Processes > Cellular community - prokaryotes

Quorum sensing (QS) is a regulatory system that allows bacteria to share information about cell density and adjust gene expression accordingly. All QS bacteria produce and release chemical signal molecules called autoinducers (AIs) that increase in concentration as a function of cell density. The most commonly studied AIs belong to one of the following three categories: acylated homoserine lactones, also referred to as AI-1, used by Gram-negative bacteria; peptide signals, used by Gram-positive bacteria; and AI-2, used by both Gram-negative and Gram-positive bacteria. QS can be divided into at least 4 steps: production of AIs by the bacterial cell; release of AIs, either actively or passively, into the surrounding environment; recognition of AIs by specific receptors; and leading to changes in gene regulation once they exceed a threshold concentration. The processes controlled by QS include virulence, competence, conjugation, antibiotic production, motility, sporulation, and biofilm formation.

## Interactions and regulation (reference wiring, genes placed by orthology)
crp induces expression of zur.

## Genes
ribA (QE177_07210): GTP cyclohydrolase II [K01497; EC 3.5.4.25]
fadD (QE177_06800): long-chain-fatty-acid--CoA ligase FadD [K01897; EC 6.2.1.3]
flhC (QE177_05600): flagellar transcriptional activator FlhC [K02402]
flhD (QE177_05595): flagellar transcriptional activator FlhD [K02403]
secA (QE177_10645): preprotein translocase subunit SecA [K03070; EC 7.4.2.8]
secB (QE177_00455): preprotein translocase subunit SecB [K03071]
secE (QE177_13625): preprotein translocase subunit SecE [K03073]
secG (QE177_01310): preprotein translocase subunit SecG [K03075]
secY (QE177_13335): preprotein translocase subunit SecY [K03076]
ffh (QE177_03920): signal recognition particle subunit SRP54 [K03106; EC 3.6.5.4]
ftsY (QE177_12965): fused signal recognition particle receptor [K03110]
yajC (QE177_11345): preprotein translocase subunit YajC [K03210]
yidC (QE177_14400): YidC/Oxa1 family membrane protein insertase [K03217]
hfq (QE177_01120): host factor-I protein [K03666]
glrR (QE177_09830): two-component system, NtrC family, response regulator GlrR [K07715]
zur (QE177_13150): Fur family transcriptional regulator, zinc uptake regulator [K09823]
crp (QE177_13740): CRP/FNR family transcriptional regulator, cyclic AMP receptor protein [K10914]
ribD (QE177_11325): diaminohydroxyphosphoribosylaminopyrimidine deaminase / 5-amino-6-(5-phosphoribosylamino)uracil reductase [K11752; EC 3.5.4.26, 1.1.1.193]
QE177_07455: peptide ABC transporter substrate-binding protein [K15580]
